EMBL GEMs Massilia timonae NEU: Glycine and Serine Metabolism
Organism: Massilia timonae NEU
9 reactions and 10 genes.
The model file names no subsystems; reactions are grouped by the subsystem or pathway that their identifiers have in BiGG, VMH, KEGG or MetaCyc, so a group may be only a fragment of its pathway.

reaction | equation | compartment | EC | gene rule | PMID
D-serine dehydrogenase | NADP+ + D-Serine ⇌ 2-Aminomalonate semialdehyde + H+ + NADPH | cytosol | - | WP_071363431.1 | -
L-serine dehydrogenase | NADP+ + L-Serine ⇌ 2-Aminomalonate semialdehyde + H+ + NADPH | cytosol | 1.1.1.276 | WP_071362963.1 or WP_071363431.1 | -
Glycerate kinase | ATP + (R)-Glycerate → D-Glycerate 2-phosphate + ADP + H+ | cytosol | 2.7.1.31 | WP_071362291.1 | -
Phosphoglycerate dehydrogenase | 3-Phospho-D-glycerate + NAD+ → 3-Phosphohydroxypyruvate + H+ + NADH | cytosol | 1.1.1.95 | - | -
Phosphoserine transaminase | 3-Phosphohydroxypyruvate + L-Glutamate → 2-Oxoglutarate + O-Phospho-L-serine | cytosol | 2.6.1.52 | WP_071359984.1 | -
Phosphoserine phosphatase (L-serine) | H2O + O-Phospho-L-serine → Phosphate + L-Serine | cytosol | 3.1.3.3 | WP_071361238.1 or WP_071363083.1 | -
Glycine hydroxymethyltransferase, reversible | L-Serine + 5,6,7,8-Tetrahydrofolate ⇌ Glycine + H2O + 5,10-Methylenetetrahydrofolate | cytosol | 2.1.2.1 | WP_005671256.1 | -
Glycine C-acetyltransferase | Acetyl-CoA + Glycine ⇌ L-2-Amino-3-oxobutanoate + CoA | cytosol | 2.3.1.37 | WP_071363013.1 | -
L-serine deaminase | L-Serine → Ammonium + Pyruvate | cytosol | 4.3.1.19 | WP_005663302.1 or WP_071363011.1 | -

Genes: WP_071363431.1, WP_005671256.1, WP_071363013.1, WP_071362291.1, WP_071362963.1, WP_071359984.1, WP_071361238.1, WP_071363083.1, WP_005663302.1, WP_071363011.1